Organism: Chlamydomonas reinhardtii
Source: MapMan bin assignment (MapMan 3, JGI v5.5)

Genes assigned to this bin (3):
- CHLRE_06g306601v5 (uncharacterized protein)
- CHLRE_03g181400v5 (uncharacterized protein)
- CHLRE_14g620300v5 (uncharacterized protein)

MapMan bin: amino acid metabolism > synthesis > aromatic aa > tryptophan > anthranilate synthase
Identifier: 13.1.6.5.1
Parent bin: amino acid metabolism > synthesis > aromatic aa > tryptophan
